XMP biosynthesis via de novo pathway in Melaminivora suipulveris

Class: Purine metabolism. Proteins placed by automatic annotation (unreviewed entries).

Sub-pathway: XMP from IMP
Step 1 of 1: IMP dehydrogenase (EC 1.1.1.205). Genes: guaB (C6568_15010, A0A2R3QF70)
  IMP + NAD(+) + H2O = XMP + NADH + H(+) [RHEA:11708]
